One subsystem of 2755382.3 (emmamglass/ProbioticsAndWomensHealth), a genome-scale metabolic model of Nocardia huaxiensis: 6 reactions and 8 genes.
The model file names no subsystems; reactions are grouped by the subsystem or pathway that their identifiers have in BiGG, VMH, KEGG or MetaCyc, so a group may be only a fragment of its pathway.
The model names genes by KEGG entries, such as cdo:CDOO_09020. These are probably homologs, not this organism's own genes.

1. rxn07686, EC 1.3.3.6
   OPC4-CoA + FAD <=> trans-2-Enoyl-OPC4-CoA + FADH2  (cytosol)
   Genes: cdo:CDOO_09020 or nod:FOH10_16085 or nod:FOH10_11530

2. rxn07678, EC 1.3.3.6
   OPC8-CoA + FAD <=> trans-2-Enoyl-OPC8-CoA + FADH2  (cytosol)
   Genes: cdo:CDOO_09020 or nod:FOH10_16085 or nod:FOH10_11530

3. rxn07682, EC 1.3.3.6
   OPC6-CoA + FAD <=> trans-2-Enoyl-OPC6-CoA + FADH2  (cytosol)
   Genes: cdo:CDOO_09020 or nod:FOH10_16085 or nod:FOH10_11530

4. rxn07689, EC 2.3.1.16
   (+)-7-Isojasmonic acid CoA + Acetyl-CoA <=> 3-Oxo-OPC4-CoA + CoA  (cytosol)
   Genes: nod:FOH10_25950 or nod:FOH10_03690 or nod:FOH10_32480 or nsr:NS506_05411 or nsr:NS506_04572

5. rxn07681, EC 2.3.1.16
   OPC6-CoA + Acetyl-CoA <=> 3-Oxo-OPC8-CoA + CoA  (cytosol)
   Genes: nod:FOH10_25950 or nod:FOH10_03690 or nod:FOH10_32480 or nsr:NS506_05411 or nsr:NS506_04572

6. rxn07685, EC 2.3.1.16
   OPC4-CoA + Acetyl-CoA <=> 3-Oxo-OPC6-CoA + CoA  (cytosol)
   Genes: nod:FOH10_25950 or nod:FOH10_03690 or nod:FOH10_32480 or nsr:NS506_05411 or nsr:NS506_04572

Subsystem: alpha-Linolenic acid metabolism